Gut microbiome atlas model msp_1178: Aminoacyl-tRNA biosynthesis
Organism: unclassified Muribaculaceae (metagenomic species pangenome msp_1178)
16 reactions.
The model file names no subsystems; reactions are grouped by the subsystem or pathway that their identifiers have in BiGG, VMH, KEGG or MetaCyc, so a group may be only a fragment of its pathway.

- ATP + L-Alanine + H+ + tRNA(Ala) → PPi + AMP + L-Alanyl-tRNA in the cytosol. L-Alanine:tRNA(Ala) ligase (AMP-forming) (EC 6.1.1.7), no gene assigned.
- ATP + H+ + L-Asparagine + tRNA(Asn) → PPi + AMP + Asn-tRNA(Asn) in the cytosol. L-Asparagine:tRNA(Asn) ligase (AMP-forming) (EC 6.1.1.22), no gene assigned.
- ATP + H+ + L-Cysteine + tRNA(Cys) → PPi + AMP + L-Cysteinyl-tRNA(Cys) in the cytosol. L-Cysteine:tRNA(Cys) ligase (AMP-forming) (EC 6.1.1.16), no gene assigned.
- ATP + L-Glutamine + H+ + tRNA(Gln) → PPi + AMP + Gln-tRNA(Gln) in the cytosol. L-Glutamine:tRNA(Gln) ligase (AMP-forming) (EC 6.1.1.18), no gene assigned.
- ATP + Glycine + H+ + tRNA(Gly) → PPi + AMP + Glycyl-tRNA(Gly) in the cytosol. Glycine:tRNA(Gly) ligase (AMP-forming) (EC 6.1.1.14), no gene assigned.
- ATP + H+ + L-Histidine + tRNA(His) → PPi + AMP + L-Histidyl-tRNA(His) in the cytosol. L-Histidine:tRNA(His) ligase (AMP-forming) (EC 6.1.1.21), no gene assigned.
- ATP + H+ + L-Isoleucine + tRNA(Ile) → PPi + AMP + L-Isoleucyl-tRNA(Ile) in the cytosol. L-Isoleucine:tRNA(Ile) ligase (AMP-forming) (EC 6.1.1.5), no gene assigned.
- ATP + H+ + L-Leucine + tRNA(Leu) → PPi + AMP + L-Leucyl-tRNA in the cytosol. L-Leucine:tRNA(Leu) ligase (AMP-forming) (EC 6.1.1.4), no gene assigned.
- ATP + L-Methionine + H+ + tRNA(Met) → PPi + AMP + L-Methionyl-tRNA in the cytosol. L-Methionine:tRNAMet ligase (AMP-forming) (EC 6.1.1.10), no gene assigned.
- ATP + L-Phenylalanine + H+ + tRNA(Phe) → PPi + AMP + L-Phenylalanyl-tRNA(Phe) in the cytosol. L-Phenylalanine:tRNA(Ala) ligase (AMP-forming) (EC 6.1.1.20), no gene assigned.
- ATP + H+ + L-Proline + tRNA(Pro) → PPi + AMP + L-Prolyl-tRNA(Pro) in the cytosol. L-Proline:tRNA(Pro) ligase (AMP-forming) (EC 6.1.1.15), no gene assigned.
- ATP + L-Serine + tRNA(Ser) → PPi + AMP + L-Seryl-tRNA(Ser) in the cytosol. L-Serine:tRNA(Ser) ligase (AMP-forming) (EC 6.1.1.11), no gene assigned.
- ATP + L-Threonine + tRNA(Thr) → PPi + AMP + L-Threonyl-tRNA(Thr) in the cytosol. L-Threonine:tRNA(Thr) ligase (AMP-forming) (EC 6.1.1.3), no gene assigned.
- ATP + L-Tryptophan + H+ + tRNA(Trp) → PPi + AMP + L-Tryptophanyl-tRNA(Trp) in the cytosol. L-Tryptophan -tRNA(Trp) ligase (AMP-forming) (EC 6.1.1.2), no gene assigned.
- ATP + H+ + L-Valine + tRNA(Val) → PPi + AMP + L-Valyl-tRNA(Val) in the cytosol. L-Valine:tRNAVal ligase (AMP-forming) (EC 6.1.1.9), no gene assigned.
- ATP + L-Aspartate + H+ + tRNA(Asp) → PPi + AMP + L-Aspartyl-tRNA(Asp) in the cytosol. L-Aspartate:tRNA(Asp) ligase (AMP-forming) (EC 6.1.1.12, 6.1.1.23), no gene assigned.